A KEGG organism pathway
Organism: Sorex fumeus (smoky shrew) (Eukaryotes > Animals > Mammals > Eulipotyphla)
Projected from a reference pathway through KEGG orthologs, so not all of it need apply to this organism.

Interactions and regulation (reference wiring, genes placed by orthology):
- Key: -> activation, -| inhibition, => induced expression, =| repressed expression, --- binding, -+- dissociation, ..> indirect effect, -/- lost interaction, ... state change.
- DLL1/DLL4/DLL3 -> NOTCH3
- NOTCH3 -> RBPJL/RBPJ; the complex of NFKB1 + RELA
- the complex of NFKB1 + RELA => IFNG
- RBPJL/RBPJ => TBX21
- IFNG -> IFNGR1/IFNGR2
- IFNGR1/IFNGR2 -> STAT1
- IFNGR1/IFNGR2 --- JAK1/JAK2
- STAT1 => TBX21; IFNG; IL12RB1/IL12RB2
- TBX21 => IFNG; IL12RB1/IL12RB2
- TBX21 =| IL4
- TBX21 --- RUNX3
- IL12A/IL12B -> IL12RB1/IL12RB2
- IL12RB1/IL12RB2 -> STAT4
- IL12RB1/IL12RB2 --- JAK2; TYK2
- STAT4 => TBX21; IFNG; IL12RB1/IL12RB2
- CD4 --- LCK
- LCK -> 130035483 [ZAP70]
- 130035483 [ZAP70] -> LAT
- LAT -> PLCG1
- PLCG1 -> D-myo-Inositol 1,4,5-trisphosphate; Diacylglycerol
- Diacylglycerol -> PRKCQ
- PRKCQ -> CHUK/IKBKB/IKBKG (indirect effect)
- CHUK/IKBKB/IKBKG phosphorylates NFKBIB/NFKBIA
- Calcium cation -> PPP3CB group (PPP3CB, PPP3CA, PPP3CC, PPP3R2, PPP3R1, 130029548 [PPP3C])
- PPP3CB group -> NFATC2/NFATC1/NFATC3 (dephosphorylation)
- NFATC2/NFATC1/NFATC3 => TBX21; IFNG; IL12RB1/IL12RB2; IL2RA; IL4R; IL4; IL2; IL5; IL13
- 130040417 [MHC2] -> CD247
- CD247 --- 130035483 [ZAP70]
- MAPK1/MAPK3 -> FOS (phosphorylation)
- FOS => TBX21; IFNG; IL12RB1/IL12RB2; IL2RA; IL4R; IL4; IL2; IL5; IL13
- NFKB1/RELA -+- NFKBIB/NFKBIA
- NFKB1/RELA => TBX21; IFNG; IL12RB1/IL12RB2; IL2RA; IL4R; IL4; IL2; IL5; IL13
- IL2 -> IL2RA/IL2RB/IL2RG
- IL2RA/IL2RB/IL2RG -> STAT5B/130035201 [STAT5A]
- IL2RA/IL2RB/IL2RG --- JAK1/JAK3
- STAT5B/130035201 [STAT5A] => IL2RA; IL4R; IL4; IL2
- MAPK12 group (MAPK12, MAPK11, MAPK14, MAPK13) -> JUN (phosphorylation)
- JUN => TBX21; IFNG; IL12RB1/IL12RB2; IL2RA; IL4R; IL4; IL2; IL5; IL13
- MAPK10 group (MAPK10, MAPK9, TMPRSS12, MAPK8) -> JUN (phosphorylation)
- IL4 -> IL4R
- IL4R -> STAT6
- IL4R --- JAK1/JAK3
- STAT6 => IL2RA; IL4R; IL4; IL2
- JAG1/JAG2 -> NOTCH1/NOTCH2
- NOTCH1/NOTCH2 -> RBPJL/RBPJ
- RBPJL/RBPJ => IL4
- MAF => IL2RA; IL4R; IL4

Genes:
- PLCG1 (130030466): (RefSeq) 1-phosphatidylinositol 4,5-bisphosphate phosphodiesterase gamma-1 isoform X1 [K01116; EC 3.1.4.11]
- NFKB1 (130023569): nuclear factor NF-kappa-B p105 subunit [K02580]
- NFKBIB (130043866): NF-kappa-B inhibitor beta [K02581]
- NOTCH1 (130040754): Notch 1 [K02599]
- PPP3CB (130022570): (RefSeq) serine\/threonine-protein phosphatase 2B catalytic subunit beta isoform isoform X1 [K04348; EC 3.1.3.16]
- PPP3CA (130023492): (RefSeq) protein phosphatase 3 catalytic subunit alpha isoform X1 [K04348; EC 3.1.3.16]
- PPP3CC (130028341): (RefSeq) serine\/threonine-protein phosphatase 2B catalytic subunit gamma isoform [K04348; EC 3.1.3.16]
- 130029548: LOW QUALITY PROTEIN: serine\/threonine-protein phosphatase 2B catalytic subunit beta isoform-like [K04348; EC 3.1.3.16]
- MAPK1 (130029757): mitogen-activated protein kinase 1 [K04371; EC 2.7.11.24]
- MAPK3 (130045948): mitogen-activated protein kinase 3 isoform X1 [K04371; EC 2.7.11.24]
- FOS (130041287): (RefSeq) protein c-Fos [K04379]
- MAPK10 (130020584): (RefSeq) mitogen-activated protein kinase 10 isoform X1 [K04440; EC 2.7.11.24]
- MAPK9 (130024883): (RefSeq) mitogen-activated protein kinase 9 isoform X1 [K04440; EC 2.7.11.24]
- TMPRSS12 (130029124): (RefSeq) LOW QUALITY PROTEIN: transmembrane protease serine 12 [K04440; EC 2.7.11.24]
- MAPK8 (130038554): (RefSeq) mitogen-activated protein kinase 8 isoform X1 [K04440; EC 2.7.11.24]
- MAPK12 (130016368): (RefSeq) mitogen-activated protein kinase 12 [K04441; EC 2.7.11.24]
- MAPK11 (130016369): (RefSeq) mitogen-activated protein kinase 11 isoform X1 [K04441; EC 2.7.11.24]
- MAPK14 (130040333): (RefSeq) mitogen-activated protein kinase 14 isoform X1 [K04441; EC 2.7.11.24]
- MAPK13 (130040334): (RefSeq) mitogen-activated protein kinase 13 isoform X1 [K04441; EC 2.7.11.24]
- NFATC1 (130039625): nuclear factor of activated T-cells, cytoplasmic 1 [K04446]
- JAK2 (130016227): (RefSeq) tyrosine-protein kinase JAK2 [K04447; EC 2.7.10.2]
- JUN (130031088): transcription factor AP-1 [K04448]
- CHUK (130029727): (RefSeq) inhibitor of nuclear factor kappa-B kinase subunit alpha [K04467; EC 2.7.11.10]
- IFNG (130038886): interferon gamma [K04687]
- NFKBIA (130041473): (RefSeq) NF-kappa-B inhibitor alpha [K04734]
- RELA (130040016): transcription factor p65 [K04735]
- IL12RB1 (130028831): interleukin 12 receptor beta-1 [K05063]
- IL12RB2 (130031105): interleukin 12 receptor beta-2 [K05064]
- IL2RA (130023980): interleukin 2 receptor alpha [K05068]
- IL2RB (130044816): interleukin 2 receptor beta [K05069]
- IL2RG (130038156): interleukin 2 receptor gamma [K05070]
- IL4R (130046015): interleukin 4 receptor [K05071]
- IFNGR1 (130034591): interferon gamma receptor 1 [K05132]
- IFNGR2 (130018609): interferon gamma receptor 2 [K05133]
- IL12A (130023729): interleukin 12A [K05406]
- IL12B (130017295): interleukin 12B [K05425]
- IL5 (130033137): interleukin 5 [K05428]
- IL2 (130042363): interleukin 2 [K05429]
- IL4 (130033065): interleukin 4 [K05430]
- IL13 (130033063): interleukin 13 [K05435]
- LCK (130031891): (RefSeq) tyrosine-protein kinase Lck [K05856; EC 2.7.10.2]
- DLL1 (130033265): delta [K06051]
- DLL4 (130041504): delta [K06051]
- DLL3 (130044255): delta [K06051]
- JAG1 (130030397): jagged-1 [K06052]
- RBPJL (130030432): recombining binding protein suppressor of hairless [K06053]
- RBPJ (130033957): recombining binding protein suppressor of hairless [K06053]
- PPP3R2 (130026302): serine/threonine-protein phosphatase 2B regulatory subunit [K06268]
- PPP3R1 (130036743): serine/threonine-protein phosphatase 2B regulatory subunit [K06268]
- 130016829: T-cell surface glycoprotein CD3 delta chain [K06450]
- 130016925: T-cell surface glycoprotein CD3 epsilon chain [K06451]
- 130016929: T-cell surface glycoprotein CD3 gamma chain [K06452]
- CD247 (130017791): CD3Z antigen, zeta polypeptide [K06453]
- CD4 (130016198): T-cell surface glycoprotein CD4 [K06454]
- 130040417: HLA class II histocompatibility antigen, DM beta chain [K06752]
- IKBKB (130026074): (RefSeq) inhibitor of nuclear factor kappa-B kinase subunit beta [K07209; EC 2.7.11.10]
- IKBKG (130017945): inhibitor of nuclear factor kappa-B kinase subunit gamma [K07210]
- 130035483: tyrosine-protein kinase ZAP-70 [K07360; EC 2.7.10.2]
- LAT (130045912): linker for activation of T cells family member 1 [K07362]
- MAF (130044029): transcription factor Maf [K09035]
- RUNX3 (130032018): runt-related transcription factor 3 [K09279]
- TBX21 (130035536): T-box protein 21 [K10166]
- JAK1 (130031053): (RefSeq) tyrosine-protein kinase JAK1 [K11217; EC 2.7.10.2]
- JAK3 (130028927): (RefSeq) tyrosine-protein kinase JAK3 [K11218; EC 2.7.10.2]
- TYK2 (130028981): (RefSeq) non-receptor tyrosine-protein kinase TYK2 isoform X1 [K11219; EC 2.7.10.2]
- STAT1 (130021040): signal transducer and activator of transcription 1 [K11220]
- STAT4 (130021045): signal transducer and activator of transcription 4 [K11222]
- 130035201: signal transducer and activator of transcription 5A [K11223]
- STAT5B (130035382): signal transducer and activator of transcription 5B [K11224]
- STAT6 (130026901): signal transducer and activator of transcription 6 [K11225]
- NFATC2 (130018814): nuclear factor of activated T-cells, cytoplasmic 2 [K17332]
- NFATC3 (130043821): nuclear factor of activated T-cells, cytoplasmic 3 [K17333]
- PRKCQ (130023957): (RefSeq) protein kinase C theta type [K18052; EC 2.7.11.13]
- NOTCH2 (130028252): Notch 2 [K20994]
- NOTCH3 (130028545): Notch 3 [K20995]
- JAG2 (130023102): jagged-2 [K21635]

The pathway described above: Th1 and Th2 cell differentiation - Sorex fumeus (smoky shrew)
KEGG pathway sfum04658
Class: Organismal Systems > Immune system

Immunity to different classes of microorganisms is orchestrated by separate lineages of effector T helper (TH)-cells, which differentiate from naive CD4+ precursor cells in response to cues provided by antigen presenting cells (APC) and include T helper type 1 (Th1) and Th2. Th1 cells are characterized by the transcription factor T-bet and signal transducer and activator of transcription (STAT) 4, and the production of IFN-gamma. These cells stimulate strong cell-mediated immune responses, particularly against intracellular pathogens. On the other hand, transcription factors like GATA-3 and STAT6 drive the generation of Th2 cells that produce IL-4, IL-5 and IL-13 and are necessary for inducing the humoral response to combat parasitic helminths (type 2 immunity) and isotype switching to IgG1 and IgE. The balance between Th1/Th2 subsets determines the susceptibility to disease states, where the improper development of Th2 cells can lead to allergy, while an overactive Th1 response can lead to autoimmunity.
